A KEGG organism pathway
Organism: Halomonas litopenaei (Prokaryotes > Bacteria > other Gammaproteobacteria > Halomonas)
Projected from a reference pathway through KEGG orthologs, so not all of it need apply to this organism.
Only part of this genome's gene assignments is listed here.

[Reactions]
Homogentisate => 4-Maleylacetoacetate. Homogentisate + Oxygen <=> 4-Maleylacetoacetate (R02519, EC 1.13.11.5). Catalysed by homogentisate 1,2-dioxygenase: hmgA (ACS8MR_00480).
4-Maleylacetoacetate <=> 4-Fumarylacetoacetate (R03181, EC 5.2.1.2). Catalysed by maleylacetoacetate isomerase: maiA (ACS8MR_00470).
3,4-Dihydroxyphenylethyleneglycol <=> 3,4-Dihydroxymandelaldehyde. 3,4-Dihydroxyphenylethyleneglycol + NAD+ <=> 3,4-Dihydroxymandelaldehyde + NADH + H+ (R04880, EC 1.1.1.1). Catalysed by S-(hydroxymethyl)glutathione dehydrogenase / alcohol dehydrogenase: ACS8MR_03925; acetaldehyde dehydrogenase / alcohol dehydrogenase: adhE (ACS8MR_02165).

The pathway described above: Tyrosine metabolism - Halomonas litopenaei
KEGG pathway hlb00350
Class: Metabolism > Amino acid metabolism
